Prkar1b
Organism: Mus musculus (translated from human by orthology)
Evidence: text mining, prediction, high-throughput screens or automatic expansion of pathway diagrams; not curated as such by hand
Identifier: P12849
Protein name: cAMP-dependent protein kinase type I-beta regulatory subunit

Text-mined or predicted regulation:
- Gsk3b (Glycogen synthase kinase-3 beta) acts on Prkar1b [NetworKIN; PMID 17570479]
- Rps6ka3 (Ribosomal protein S6 kinase alpha-3) acts on Prkar1b [NetworKIN; PMID 17570479]
- Transcription factors without a cited paper, each regulates transcription of Prkar1b: Bmal1, Clock, E2f6, Elf1, Hsf1, Irf9, Kdm5b, Klf9, Mbd2, Tcf3, Zfp644, Zfx [ReMap, DoRothEA confidence D]; Cebpa, Ctcf, E2f1, Egr1, Esr1, Ets1, Fos, Foxa1, Gata2, Gata3, Hnf4a, Mitf, Spi1, Stat1, Tfap2c, Vdr [PAZAR, DoRothEA confidence D]; Myc [ENCODE-proximal, HOCOMOCO, JASPAR, ReMap, DoRothEA confidence C]; Nr2f1 [JASPAR, ReMap, DoRothEA confidence C]; Setdb1 [ENCODE-proximal, ReMap, DoRothEA confidence D]; Znf263 [PAZAR, ReMap, DoRothEA confidence B]
- Phosphorylation at Ser83 by Gsk3b [KEA; PMID 17570479]